Polyketide sugar unit biosynthesis - Thiomicrorhabdus sediminis
KEGG pathway thig00523
Organism: Thiomicrorhabdus sediminis (Prokaryotes > Bacteria > other Gammaproteobacteria > Thiomicrorhabdus)
Derived from the reference map by orthology, which does not show that the pathway is active here.
Class: Metabolism > Metabolism of terpenoids and polyketides

dTDP-L-Rha biosynthesis, Glc-1P => dTDP-L-Rha (module M00793, complete in this genome)
1) D-Glucose 1-phosphate => dTDP-glucose. dTTP + D-Glucose 1-phosphate <=> Diphosphate + dTDP-glucose (R02328, EC 2.7.7.24). Catalysed by glucose-1-phosphate thymidylyltransferase: rfbA (FE785_02365).
2) dTDP-glucose => dTDP-4-oxo-6-deoxy-D-glucose. dTDP-glucose <=> dTDP-4-oxo-6-deoxy-D-glucose + H2O (R06513, EC 4.2.1.46). Catalysed by dTDP-glucose 4,6-dehydratase: rfbB (FE785_02360).
3) dTDP-4-oxo-6-deoxy-D-glucose <=> dTDP-4-dehydro-beta-L-rhamnose (R06514, EC 5.1.3.13). Catalysed by dTDP-4-dehydrorhamnose 3,5-epimerase: rfbC (FE785_02350).
4) dTDP-4-dehydro-beta-L-rhamnose => dTDP-L-rhamnose. dTDP-L-rhamnose + NADP+ <=> dTDP-4-dehydro-beta-L-rhamnose + NADPH + H+ (R02777, EC 1.1.1.133). Catalysed by dTDP-4-dehydrorhamnose reductase: rfbD (FE785_02355).

Modules complete in this genome
  dTDP-L-Rha biosynthesis, Glc-1P => dTDP-L-Rha (M00793)
